MapMan bin: Vesicle trafficking > post-Golgi trafficking > vesicle tethering > RAB-GTPase activities > H-class RAB GTPase
Species: Oryza alta
Database: MapMan bin assignment (PLAZA 5.0)
Identifier: 22.3.4.1.8
Parent bin: Vesicle trafficking > post-Golgi trafficking > vesicle tethering > RAB-GTPase activities

Genes assigned to this bin (3):
- GWHGAZTO043947
- GWHGAZTO000897
- GWHGAZTO022542
